Glycolysis in Pseudomonas japonica

Class: Carbohydrate degradation. Proteins placed by automatic annotation (unreviewed entries).

Sub-pathway: D-glyceraldehyde 3-phosphate and glycerone phosphate from D-glucose
Step 2 of 4: glucose-6-phosphate isomerase (EC 5.3.1.9). Genes: pgi (SAMN05444352_10731, A0A239E0A7)
  alpha-D-glucose 6-phosphate = beta-D-fructose 6-phosphate [RHEA:11816]
Step 4 of 4: fructose-bisphosphate aldolase (EC 4.1.2.13). Genes: SAMN05444352_10282 (A0A239ATQ1)
  beta-D-fructose 1,6-bisphosphate = D-glyceraldehyde 3-phosphate + dihydroxyacetone phosphate [RHEA:14729]

Sub-pathway: D-glyceraldehyde 3-phosphate from glycerone phosphate
Step 1 of 1: triose-phosphate isomerase (EC 5.3.1.1). Genes: tpiA (SAMN05444352_10748, A0A239E289)
  D-glyceraldehyde 3-phosphate = dihydroxyacetone phosphate [RHEA:18585]

Sub-pathway: pyruvate from D-glyceraldehyde 3-phosphate
Step 2 of 5: phosphoglycerate kinase (EC 2.7.2.3). Genes: pgk (SAMN05444352_10285, A0A239ATU8)
  (2R)-3-phosphoglycerate + ATP = (2R)-3-phospho-glyceroyl phosphate + ADP [RHEA:14801]
Step 3 of 5: phosphoglycerate mutase (2,3-diphosphoglycerate-dependent) (EC 5.4.2.11); phosphoglycerate mutase (2,3-diphosphoglycerate-independent) (EC 5.4.2.12). Genes: gpmI (SAMN05444352_102180, A0A239B0N0)
  (2R)-2-phosphoglycerate = (2R)-3-phosphoglycerate [RHEA:15901]
Step 4 of 5: phosphopyruvate hydratase (EC 4.2.1.11). Genes: eno (SAMN05444352_1103, A0A239FCL9)
  (2R)-2-phosphoglycerate = phosphoenolpyruvate + H2O [RHEA:10164]
Step 5 of 5: pyruvate kinase (EC 2.7.1.40). Genes: SAMN05444352_101206 (A0A239A6F5), SAMN05444352_106184 (A0A239DNK1)
  pyruvate + ATP = phosphoenolpyruvate + ADP + H(+) [RHEA:18157]
